Methylamine degradation in Micromonospora parathelypteridis

Class: One-carbon metabolism. Proteins placed by automatic annotation (unreviewed entries).

Other members. Genes: HNR20_003917 (A0A840VQS9)
